# Chromatin organisation > post-translational histone modification > histone deacetylation > HD1 histone deacetylase family > class-I histone deacetylase activities > HDA9-PWR deacetylation complex > component HOS15

Organism: Trochodendron aralioides
Source: MapMan bin assignment (PLAZA 5.0)

Genes assigned to this bin (3):
- TAR381G1718
- TAR625G1461
- TAR376G0230

Identifier: 12.3.2.1.1.1.3
Parent bin: Chromatin organisation > post-translational histone modification > histone deacetylation > HD1 histone deacetylase family > class-I histone deacetylase activities > HDA9-PWR deacetylation complex
